Biotin biosynthesis in Campylobacter geochelonis

Class: Cofactor biosynthesis. Proteins placed by automatic annotation (unreviewed entries).

Sub-pathway: biotin from 7,8-diaminononanoate
Step 1 of 2: dethiobiotin synthase (EC 6.3.3.3); adenosylmethionine--8-amino-7-oxononanoate transaminase (EC 2.6.1.62). Genes: bioA (ERS672216_00009, A0A128EC61)
  (7R,8S)-7,8-diammoniononanoate + CO2 + ATP = (4R,5S)-dethiobiotin + ADP + phosphate + 3 H(+) [RHEA:15805]
  (8S)-8-amino-7-oxononanoate + S-adenosyl-L-methionine = S-adenosyl-4-methylsulfanyl-2-oxobutanoate + (7R,8S)-7,8-diammoniononanoate [RHEA:16861]
Step 2 of 2: biotin synthase (EC 2.8.1.6). Genes: bioB (ERS672216_00283, A0A128EBE8)
  (4R,5S)-dethiobiotin + (sulfur carrier)-SH + 2 reduced [2Fe-2S]-[ferredoxin] + 2 S-adenosyl-L-methionine = (sulfur carrier)-H + biotin + 2 5'-deoxyadenosine + 2 L-methionine + 2 oxidized [2Fe-2S]-[ferredoxin] [RHEA:22060]
